Organism: Streptomyces paradoxus. Proteins placed by automatic annotation (unreviewed entries).

Sub-pathway: CoA from (R)-pantothenate
Step 1 of 5: pantothenate kinase (EC 2.7.1.33). Genes: coaA (HNR57_002248, A0A7W9T928), coaX (HNR57_003493, A0A7W9TCQ1)
  (R)-pantothenate + ATP = (R)-4'-phosphopantothenate + ADP + H(+) [RHEA:16373]
Step 3 of 5: phosphopantothenoylcysteine decarboxylase (EC 4.1.1.36); phosphopantothenate--cysteine ligase (CTP) (EC 6.3.2.5). Genes: coaBC (HNR57_004217, A0A7W9TCP6)
  N-[(R)-4-phosphopantothenoyl]-L-cysteine + H(+) = (R)-4'-phosphopantetheine + CO2 [RHEA:16793]
  (R)-4'-phosphopantothenate + L-cysteine + CTP = N-[(R)-4-phosphopantothenoyl]-L-cysteine + CMP + diphosphate + H(+) [RHEA:19397]
Step 4 of 5: pantetheine-phosphate adenylyltransferase (EC 2.7.7.3). Genes: coaD (HNR57_006002, A0A7W9WK51)
  (R)-4'-phosphopantetheine + ATP + H(+) = 3'-dephospho-CoA + diphosphate [RHEA:19801]
Step 5 of 5: dephospho-CoA kinase (EC 2.7.1.24). Genes: coaE (HNR57_005677, A0A7W9TFI0)
  3'-dephospho-CoA + ATP = ADP + CoA + H(+) [RHEA:18245]

Pathway: coenzyme A biosynthesis (cofactor biosynthesis) in Streptomyces paradoxus.
